Amino sugar and nucleotide sugar metabolism - Sphaerochaeta associata
KEGG pathway sass00520
Organism: Sphaerochaeta associata (Prokaryotes > Bacteria > Spirochaetota > Sphaerochaeta)
The steps and any description are KEGG's general ones. This genome's genes are matched to them by orthology.
Class: Metabolism > Glycan biosynthesis and metabolism

UDP-Gal biosynthesis, Gal => UDP-Gal (module M00554, complete in this genome):
1. alpha-D-Galactose => alpha-D-Galactose 1-phosphate. ATP + alpha-D-Galactose <=> ADP + alpha-D-Galactose 1-phosphate (R01092, EC 2.7.1.6). Catalysed by galactokinase: MUG09_01590, MUG09_09530, MUG09_14965.
2. alpha-D-Galactose 1-phosphate <=> UDP-alpha-D-galactose. UDP-glucose + alpha-D-Galactose 1-phosphate <=> D-Glucose 1-phosphate + UDP-alpha-D-galactose (R00955, EC 2.7.7.12). Catalysed by UDPglucose--hexose-1-phosphate uridylyltransferase: MUG09_09525.

UDP-GlcA/GalA biosynthesis, UDP-Glc => UDP-GlcA => UDP-GalA (module M00999, complete in this genome):
1. UDP-glucose => UDP-glucuronate. UDP-glucose + H2O + 2 NAD+ <=> UDP-glucuronate + 2 NADH + 2 H+ (R00286, EC 1.1.1.22). Catalysed by UDPglucose 6-dehydrogenase: MUG09_02285.
2. UDP-glucuronate <=> UDP-D-galacturonate (R01385, EC 5.1.3.6). Catalysed by UDP-glucuronate 4-epimerase: MUG09_10010.

UDP-MurNAc biosynthesis, Fru-6P => UDP-MurNAc (module M00995, partly present):
1. D-Fructose 6-phosphate => D-Glucosamine 6-phosphate. L-Glutamine + D-Fructose 6-phosphate <=> L-Glutamate + D-Glucosamine 6-phosphate (R00768, EC 2.6.1.16). Catalysed by glutamine---fructose-6-phosphate transaminase (isomerizing): glmS (MUG09_07640).
2. D-Glucosamine 6-phosphate <=> alpha-D-Glucosamine 1-phosphate. Reaction R02060. No gene is listed for this step.
3. alpha-D-Glucosamine 1-phosphate => N-Acetyl-alpha-D-glucosamine 1-phosphate. Reaction R05332. No gene is listed for this step.
4. N-Acetyl-alpha-D-glucosamine 1-phosphate => UDP-N-acetyl-alpha-D-glucosamine. Reaction R00416. No gene is listed for this step.
5. UDP-N-acetyl-alpha-D-glucosamine => UDP-N-acetyl-3-(1-carboxyvinyl)-D-glucosamine. Phosphoenolpyruvate + UDP-N-acetyl-alpha-D-glucosamine <=> UDP-N-acetyl-3-(1-carboxyvinyl)-D-glucosamine + Orthophosphate (R00660, EC 2.5.1.7). Catalysed by UDP-N-acetylglucosamine 1-carboxyvinyltransferase: murA (MUG09_00075).
6. UDP-N-acetyl-3-(1-carboxyvinyl)-D-glucosamine => UDP-N-acetylmuramate. UDP-N-acetylmuramate + NAD+ <=> UDP-N-acetyl-3-(1-carboxyvinyl)-D-glucosamine + NADH + H+ (R03191, EC 1.3.1.98). Catalysed by UDP-N-acetylmuramate dehydrogenase: murB (MUG09_09340). Alternatively: UDP-N-acetylmuramate + NADP+ <=> UDP-N-acetyl-3-(1-carboxyvinyl)-D-glucosamine + NADPH + H+ (R03192, EC 1.3.1.98). Catalysed by UDP-N-acetylmuramate dehydrogenase: murB.

UDP-Glc biosynthesis, Glc => UDP-Glc (module M00549, partly present):
1. alpha-D-Glucose => alpha-D-Glucose 6-phosphate. ATP + alpha-D-Glucose <=> ADP + alpha-D-Glucose 6-phosphate (R01786, EC 2.7.1.1). Catalysed by hexokinase: MUG09_11500.
2. alpha-D-Glucose 6-phosphate <=> D-Glucose 1-phosphate. D-Glucose 1-phosphate <=> alpha-D-Glucose 6-phosphate (R00959, EC 5.4.2.2). Catalysed by phosphoglucomutase: MUG09_10680, MUG09_11490.
3. D-Glucose 1-phosphate <=> UDP-glucose. Reaction R00289. No gene is listed for this step.

GDP-Man biosynthesis, Man => GDP-Man (module M01015, partly present):
1. D-Mannose => D-Mannose 6-phosphate. ATP + D-Mannose <=> ADP + D-Mannose 6-phosphate (R01326, EC 2.7.1.1). Catalysed by hexokinase: MUG09_11500.
2. D-Mannose 6-phosphate <=> D-Mannose 1-phosphate (R01818, EC 5.4.2.8). Catalysed by phosphomannomutase: MUG09_01935, MUG09_05845, MUG09_07375, MUG09_10330.
3. D-Mannose 1-phosphate <=> GDP-mannose. Reaction R00885. No gene is listed for this step.

Further reactions:
- 1,6-Anhydro-N-acetyl-beta-muramate => N-Acetylmuramic acid 6-phosphate. ATP + 1,6-Anhydro-N-acetyl-beta-muramate + H2O <=> ADP + N-Acetylmuramic acid 6-phosphate (R12755, EC 2.7.1.170). Catalysed by anhydro-N-acetylmuramic acid kinase: MUG09_05710.
- D-Fructose 6-phosphate <=> D-Mannose 6-phosphate. D-Mannose 6-phosphate <=> D-Fructose 6-phosphate (R00772, EC 5.3.1.8). Catalysed by mannose-6-phosphate isomerase: manA (MUG09_04980).
- UDP-glucose <=> UDP-alpha-D-galactose (R00291, EC 5.1.3.2). Catalysed by UDP-glucose 4-epimerase: galE (MUG09_10335).
- D-Glucosamine 6-phosphate => D-Fructose 6-phosphate. D-Glucosamine 6-phosphate + H2O <=> D-Fructose 6-phosphate + Ammonia (R00765, EC 3.5.99.6). Catalysed by glucosamine-6-phosphate deaminase: nagB (MUG09_05015), MUG09_05855, MUG09_12390.
- N-Acetyl-D-glucosamine <=> N-Acetyl-D-mannosamine (R01207, EC 5.1.3.8). Catalysed by N-acylglucosamine 2-epimerase: MUG09_02345, MUG09_05840.
- N-Acetyl-D-glucosamine 6-phosphate => D-Glucosamine 6-phosphate. N-Acetyl-D-glucosamine 6-phosphate + H2O <=> D-Glucosamine 6-phosphate + Acetate (R02059, EC 3.5.1.25). Catalysed by N-acetylglucosamine-6-phosphate deacetylase: nagA (MUG09_05850), MUG09_12795, nagA (MUG09_16440).
- D-Glucosamine => D-Glucosamine 6-phosphate. ATP + D-Glucosamine <=> ADP + D-Glucosamine 6-phosphate (R01961, EC 2.7.1.1). Catalysed by hexokinase: MUG09_11500.
- Chitobiose => N-Acetyl-D-glucosamine. Chitobiose + H2O <=> 2 N-Acetyl-D-glucosamine (R00022, EC 3.2.1.52). Catalysed by beta-N-acetylhexosaminidase: nagZ (MUG09_05700); hexosaminidase: MUG09_09830.
- N-Acetylmuramic acid 6-phosphate <=> N-Acetyl-D-glucosamine 6-phosphate. (R)-Lactate + N-Acetyl-D-glucosamine 6-phosphate <=> N-Acetylmuramic acid 6-phosphate + H2O (R08555, EC 4.2.1.126). Catalysed by N-acetylmuramic acid 6-phosphate etherase: murQ (MUG09_01285), murQ (MUG09_14235).
- alpha-D-Glucose 6-phosphate <=> beta-D-Fructose 6-phosphate (R02740, EC 5.3.1.9). Catalysed by glucose-6-phosphate isomerase: MUG09_15535.
- alpha-D-Glucose 6-phosphate <=> D-Fructose 6-phosphate (R13199, EC 5.3.1.9). Catalysed by glucose-6-phosphate isomerase: MUG09_15535.
- D-Glucose 1-phosphate <=> ADP-glucose. ATP + D-Glucose 1-phosphate <=> Diphosphate + ADP-glucose (R00948, EC 2.7.7.27). Catalysed by glucose-1-phosphate adenylyltransferase: MUG09_10200.
- D-Glucose 1-phosphate => dTDP-glucose. dTTP + D-Glucose 1-phosphate <=> Diphosphate + dTDP-glucose (R02328, EC 2.7.7.24). Catalysed by glucose-1-phosphate thymidylyltransferase: rfbA (MUG09_01510), MUG09_01585, rfbA (MUG09_02005).
- 1,4-beta-D-Xylan => D-Xylose. D-Xylose + 1,4-beta-D-Xylan <=> 1,4-beta-D-Xylan + H2O (R01433, EC 3.2.1.37). Catalysed by xylan 1,4-beta-xylosidase: MUG09_03005, MUG09_13765.
- Arabinan => L-Arabinose. Arabinan + H2O <=> Arabinan + L-Arabinose (R01762, EC 3.2.1.55). Catalysed by alpha-L-arabinofuranosidase: MUG09_04270.
- D-Fructose => D-Fructose 6-phosphate. ATP + D-Fructose <=> ADP + D-Fructose 6-phosphate (R00760, EC 2.7.1.1, 2.7.1.4). Catalysed by hexokinase: MUG09_11500; fructokinase: MUG09_10285.

Compounds on the reference map, across all species:
UDP-glucose; D-Glucose; UDP-N-acetyl-alpha-D-glucosamine; UDP-alpha-D-galactose; D-Fructose 6-phosphate; D-Fructose; GDP-mannose; D-Glucose 1-phosphate; N-Acetyl-D-glucosamine; D-Mannose; UDP-glucuronate; D-Xylose; UDP-D-xylose; D-Glucuronate; UDP-N-acetyl-D-galactosamine; D-Arabinose; L-Arabinose; alpha-D-Glucose; D-Mannose 6-phosphate; GDP-L-fucose; D-Glucosamine; D-Galacturonate; D-Glucosamine 6-phosphate; N-Acetyl-D-glucosamine 6-phosphate; GDP-glucose; alpha-D-Galactose 1-phosphate; Chitin; ADP-glucose; CDP-glucose; UDP-D-galacturonate; D-Mannose 1-phosphate; N-Acetyl-D-mannosamine; alpha-D-Glucose 6-phosphate; Pectin; Chitosan; dTDP-glucose; UDP-L-arabinose; GDP-D-mannuronate; alpha-D-Galactose; L-Fucose; UDP-N-acetylmuramate; N-Acetyl-D-galactosamine; UDP-N-acetyl-D-mannosamine; UDP-apiose; Chitobiose; D-Galactosamine; GDP-L-galactose; 1,4-beta-D-Xylan; Arabinan; N-Acetylmuramate; L-Fucose 1-phosphate; UDP-alpha-D-galactofuranose; alpha-D-Xylose 1-phosphate; beta-L-Arabinose 1-phosphate; 1-Phospho-alpha-D-galacturonate; N-Acetyl-D-mannosamine 6-phosphate; N-Acetyl-alpha-D-glucosamine 1-phosphate; UDP-N-acetyl-3-(1-carboxyvinyl)-D-glucosamine; D-Glucuronate 1-phosphate; D-Glucosaminide; alpha-D-Glucosamine 1-phosphate; N-Acetyl-D-galactosamine 6-phosphate; D-Galactosamine 6-phosphate; UDP-6-sulfoquinovose; GDP-L-gulose; alpha-D-Arabinopyranose 1-phosphate; N-Acetylmuramic acid 6-phosphate; GDP-D-arabinopyranose; N-Acetyl-alpha-D-galactosamine 1-phosphate; UDP-L-arabinofuranose; 1,6-Anhydro-N-acetyl-beta-muramate; N-Acetylmuramic acid alpha-1-phosphate; alpha-D-Galactosamine 1-phosphate

Modules complete in this genome:
- UDP-Gal biosynthesis, Gal => UDP-Gal (M00554)
- UDP-GlcA/GalA biosynthesis, UDP-Glc => UDP-GlcA => UDP-GalA (M00999)

Related pathways:
- Glycolysis / Gluconeogenesis; Pentose and glucuronate interconversions; Fructose and mannose metabolism; Galactose metabolism; Ascorbate and aldarate metabolism; Starch and sucrose metabolism; Streptomycin biosynthesis; Polyketide sugar unit biosynthesis; Acarbose and validamycin biosynthesis; Biosynthesis of various nucleotide sugars; Peptidoglycan biosynthesis
